Heme biosynthesis in Shigella flexneri 2a 301

Genome GCF_000006925.2 (Gammaproteobacteria); 12 of 14 orthologous groups present.

- GlnS, Glutamyl-tRNA synthetase (COG0008; EC 6.1.1.17): SF0136 (NP_706092.3, 308 aa), SF0613 (NP_706544.1, 554 aa), SF2462 (NP_708262.1, 471 aa)
- HemA, Glutamyl-tRNA reductase (COG0373; EC 1.2.1.70): SF1213 (NP_707119.2, 418 aa)
- HemL, Glutamate-1-semialdehyde aminotransferase (COG0001; EC 5.4.3.8): SF0146 (NP_706102.1, 426 aa)
- HemB, Delta-aminolevulinic acid dehydratase (porphobilinogen synthase) (COG0113; EC 4.2.1.24): SF0249 (NP_706203.1, 335 aa)
- HemC, Porphobilinogen deaminase (COG0181; EC 2.5.1.61): SF3877 (NP_709607.2, 313 aa)
- HemD, Uroporphyrinogen-III synthase (COG1587; EC 4.2.1.75): SF3876 (NP_709606.1, 246 aa)
- HemE, Uroporphyrinogen-III decarboxylase (COG0407; EC 4.1.1.37): SF4069 (NP_709791.1, 354 aa)
- HemF, Coproporphyrinogen III oxidase, oxygen-dependent (COG0408; EC 1.3.3.3): SF2489 (NP_708287.1, 299 aa)
- HemN, Coproporphyrinogen III oxidase, SAM-dependent (COG0635; EC 1.3.98.3): SF2946 (NP_708720.1, 378 aa), SF3937 (NP_709665.2, 457 aa)
- FldA, Protoporphyrinogen IX dehydrogenase (menaquionone) (COG0716; EC 1.3.5.3): SF0609 (NP_706540.2, 176 aa), SF2803 (NP_708584.1, 149 aa), SF2881 (NP_708659.1, 173 aa), SF3822 (NP_709555.1, 147 aa)
- HemH, Protoheme ferro-lyase (ferrochelatase) (COG0276; EC 4.99.1.1): SF0420 (NP_706368.1, 320 aa)
- CysG2, Siroheme synthase (precorrin-2 oxidase/ferrochelatase domain) (COG1648; EC 1.3.1.76): SF3387 (NP_709143.1, 457 aa)
Not found in this genome: HemY (COG1232), HemJ (COG1981)
